# Avibacterium paragallinarum npAP/Georgia/2023/3-B

Carbohydrate-active enzymes of this genome, by CAZy family (locus or protein name [GenBank protein]).
Taxonomy ID: 728
Lineage: cellular organisms; Bacteria; Pseudomonadati; Pseudomonadota; Gammaproteobacteria; Pasteurellales; Pasteurellaceae; Avibacterium
Glycoside Hydrolases (GH) in 16 proteins; GlycosylTransferases (GT) in 36 proteins; Polysaccharide Lyases (PL) in 2 proteins; Carbohydrate Esterases (CE) in 3 proteins; Carbohydrate-Binding Modules (CBM) in 4 proteins

GH3 (1): ACIO04_04200 (NagZ) [XME28749.1]
GH23 (3): ACIO04_09350 (MltF) [XME27467.1]; ACIO04_06415 (MltC) [XME26928.1]; ACIO04_02025 [XME28349.1]
GH24 (1): ACIO04_00110 [XME27995.1]
GH31 (1): ACIO04_10475 [XME27666.1]
GH32 (1): ACIO04_11365 [XME27820.1]
GH77 (2): ACIO04_00720 (MalQ) [XME28110.1]; ACIO04_10125 (MalQ) [XME27602.1]
GH102 (1): ACIO04_10580 (MltA) [XME29182.1]
GH103 (1): ACIO04_11060 [XME27764.1]
GH105 (1): ACIO04_10270 [XME27629.1]
GH154 (1): ACIO04_10225 [XME27620.1]
GHnc (1): ACIO04_06220 [XME26892.1]
GT2 (8): ACIO04_05525 [XME28976.1]; ACIO04_11050 [XME27762.1]; ACIO04_03480 [XME28618.1]; ACIO04_08125 [XME27241.1]; ACIO04_04710 [XME28840.1]; ACIO04_08540 [XME27316.1]; ACIO04_03465 [XME28615.1]; ACIO04_11055 [XME27763.1]
GT5 (1): ACIO04_00700 (GlgA) [XME28106.1]
GT9 (5): ACIO04_08130 [XME27242.1]; ACIO04_07500 [XME27123.1]; ACIO04_05350 (RfaC) [XME28945.1]; ACIO04_01305 [XME28214.1]; ACIO04_05355 (WaaF) [XME28946.1]
GT10 (1): ACIO04_04715 (fragment) [XME28841.1]
GT19 (1): ACIO04_03325 (LpxB) [XME28589.1]
GT25 (3): ACIO04_04705 [XME28839.1]; ACIO04_11040 [XME27760.1]; ACIO04_01310 [XME29102.1]
GT28 (1): ACIO04_09995 (MurG) [XME27576.1]
GT30 (1): ACIO04_07320 (WaaA) [XME27092.1]
GT32 (1): ACIO04_04570 [XME28814.1]
GT35 (2): ACIO04_00695 [XME28105.1]; ACIO04_10130 (GlgP) [XME27603.1]
GT42 (1): ACIO04_09260 [XME27451.1]
GT45 (1): ACIO04_03470 [XME28616.1]
GT51 (3): ACIO04_02035 (MtgA) [XME28351.1]; ACIO04_09270 [XME27453.1]; ACIO04_10645 (MrcB) [XME27698.1]
GT80 (2): ACIO04_02365 [XME28412.1]; ACIO04_02370 (fragment) [XME28413.1]
GT107+GT107 (1): ACIO04_03450 [XME28612.1]
GT119 (2): ACIO04_09990 (FtsW) [XME27575.1]; ACIO04_09820 (RodA) [XME27544.1]
GT121 (1): ACIO04_08545 [XME27317.1]
GT129 (1): ACIO04_11045 [XME27761.1]
PL8 (2): ACIO04_05410 [XME28956.1]; ACIO04_11580 [XME27860.1]
CE9 (2): ACIO04_10300 (NagA) [XME27635.1]; ACIO04_03425 (NagA) [XME28608.1]
CE11 (1): ACIO04_10025 (LpxC) [XME27582.1]
CBM48+GH13 (2): ACIO04_00710 (GlgX) [XME28108.1]; ACIO04_00715 (GlgB) [XME28109.1]
CBM50 (1): ACIO04_03950 [XME28699.1]
CBM50+CBM50 (1): ACIO04_11155 [XME27781.1]